Organism: Volvox carteri
Source: VcarteriCyc enzyme list, placed on PMN pathways by enzyme name (computationally predicted pathway/genome database)

Steps:
1. oxaloacetate + L-glutamate <=> L-aspartate + 2-oxoglutarate (EC 2.6.1.1)
   enzyme: aspartate transaminase, encoded by Vocar.0012s0085, Vocar.0001s1505, Vocar.0002s0199, Vocar.0033s0131
2. L-aspartate + ATP => L-aspartyl-4-phosphate + ADP (EC 2.7.2.4)
   enzyme: aspartate kinase, encoded by Vocar.0001s0381, Vocar.0008s0318, Vocar.0020s0170
3. L-aspartyl-4-phosphate + NADPH + H+ <=> L-aspartate 4-semialdehyde + phosphate + NADP+ (EC 1.2.1.11)
   enzyme: aspartate-semialdehyde dehydrogenase, encoded by Vocar.0026s0148
4. L-aspartate 4-semialdehyde + NAD(P)H + H+ => L-homoserine + NAD(P)+ (EC 1.1.1.3)
   enzyme: homoserine dehydrogenase, encoded by Vocar.0001s0381, Vocar.0008s0318, Vocar.0020s0170
5. L-homoserine + ATP => H+ + O-phospho-L-homoserine + ADP (EC 2.7.1.39)
   enzyme: homoserine kinase, encoded by Vocar.0004s0487, Vocar.0013s0242
6. O-phospho-L-homoserine + H2O => phosphate + L-threonine (EC 4.2.3.1)
   enzyme: threonine synthase, encoded by Vocar.0028s0160
7. L-threonine => (Z)-2-aminobutenoate + H2O
   enzyme: threonine deaminase, encoded by Vocar.0022s0076, Vocar.0001s1034, Vocar.0001s1036, Vocar.0001s0486, Vocar.0056s0021
8. (Z)-2-aminobutenoate => 2-iminobutanoate (spontaneous)
9. 2-iminobutanoate + H2O => 2-oxobutanoate + ammonium (EC 3.5.99.10; spontaneous)
   follows step 7
10. H+ + pyruvate + 2-oxobutanoate => (S)-2-aceto-2-hydroxybutanoate + CO2 (EC 2.2.1.6)
   no enzyme is linked to this step in the database
   follows step 7
11. H+ + (S)-2-aceto-2-hydroxybutanoate + NADPH => (R)-2,3-dihydroxy-3-methylpentanoate + NADP+ (EC 1.1.1.86)
   no enzyme is linked to this step in the database
12. (R)-2,3-dihydroxy-3-methylpentanoate => (3S)-3-methyl-2-oxopentanoate + H2O (EC 4.2.1.9)
   no enzyme is linked to this step in the database
13. L-glutamate + (3S)-3-methyl-2-oxopentanoate => L-isoleucine + 2-oxoglutarate (EC 2.6.1.42)
   no enzyme is linked to this step in the database

Genes (16): Vocar.0012s0085, Vocar.0001s1505, Vocar.0002s0199, Vocar.0033s0131, Vocar.0001s0381, Vocar.0008s0318, Vocar.0020s0170, Vocar.0026s0148, Vocar.0004s0487, Vocar.0013s0242, Vocar.0028s0160, Vocar.0022s0076, Vocar.0001s1034, Vocar.0001s1036, Vocar.0001s0486, Vocar.0056s0021

Pathway name: superpathway of L-isoleucine biosynthesis I

Identifier: PWY-3001
Pathway class: L-isoleucine Biosynthesis
Sub-pathways: L-isoleucine biosynthesis I (from threonine); L-threonine biosynthesis; L-homoserine biosynthesis; L-aspartate biosynthesis
Linked pathways: oxaloacetate -> TCA cycle I (prokaryotic)
Evidence in the reference record: computational

Summary (from the reference record of this pathway):
In AraCyc: This pathway has been computationally predicted to exist in Arabidopsis thaliana and has been filtered through a preliminary screen of human curation, during which it was assessed, based on various cues found in the literature (e.g.: chemical compounds found in Arabidopsis; mention of pathway/reactions), that the pathway might be relevant in Arabidopsis. Nevertheless, its existence in Arabidopsis requires to be experimentally ascertained. Further curation will ensue to confirm the first pass of validation.
